One subsystem of Gut microbiome atlas model msp_0759, a genome-scale metabolic model of unclassified Clostridiales 5 (metagenomic species pangenome msp_0759): 12 reactions.
The model file names no subsystems; reactions are grouped by the subsystem or pathway that their identifiers have in BiGG, VMH, KEGG or MetaCyc, so a group may be only a fragment of its pathway.

1. alpha,alpha-Trehalose-6-phosphate phosphoglucohydrolase, EC 3.2.1.122, 3.2.1.93
   H2O + Trehalose 6-phosphate → D-Glucose + D-glucose-6-phosphate  (cytosol)

2. Maltose:orthophosphate 1-beta-D-glucosyltransferase, EC 2.4.1.8
   Phosphate + H+ + Maltose ⇌ D-Glucose + beta-D-Glucose 1-phosphate  (cytosol)

3. alpha,alpha-Trehalose:orthophosphate beta-D-glucosyltransferase, EC 2.4.1.64
   Phosphate + H+ + TRHL ⇌ D-Glucose + beta-D-Glucose 1-phosphate  (cytosol)

4. Amylomaltase (maltotriose), EC 2.4.1.25
   Maltose + Amylotriose ⇌ D-Glucose + Maltotetraose  (cytosol)

5. Amylomaltase (maltotetraose), EC 2.4.1.25
   Maltose + Maltotetraose ⇌ D-Glucose + Maltopentaose  (cytosol)

6. Amylomaltase (maltopentaose), EC 2.4.1.25
   Maltose + Maltopentaose ⇌ D-Glucose + Maltohexaose  (cytosol)

7. beta-D-Glucose 1-phosphate 1,6-phosphomutase, EC 5.4.2.6
   beta-D-Glucose 1-phosphate ⇌ beta-D-Glucose 6-phosphate  (cytosol)

8. 1,4-alpha-D-Glucan:orthophosphate alpha-D-glucosyltransferase, EC 2.4.1.1
   Phosphate + H+ + Starch ⇌ Glucose-1-phosphate + Amylose  (cytosol)

9. ATP:alpha-D-glucose-1-phosphate adenyltransferase, EC 2.7.7.27
   ATP + Glucose-1-phosphate ⇌ PPi + ADPglucose  (cytosol)

10. Cyclomaltodextrin dextrin-hydrolase (decyclizing), EC 3.2.1.54
   H2O + Cyclomaltodextrin → Maltodextrin  (cytosol)

11. 1,4-alpha-D-Glucan maltohydrolase, EC 3.2.1.2
   Starch → 4 D-Glucose + Maltose  (cytosol)

12. alpha-D-Glucoside glucohydrolase, EC 3.2.1.20
   H2O + Maltose → 2 D-Glucose  (cytosol)

Subsystem: Starch and sucrose metabolism